Pyridoxine 5'-phosphate biosynthesis in Astyanax mexicanus

Class: Cofactor biosynthesis. Proteins placed by automatic annotation (unreviewed entries).

Sub-pathway: pyridoxine 5'-phosphate from D-erythrose 4-phosphate
Step 3 of 5: phosphoserine transaminase (EC 2.6.1.52). Genes: ENSAMXG00000020455.2 (W5LMK1)
  O-phospho-L-serine + 2-oxoglutarate = 3-phosphooxypyruvate + L-glutamate [RHEA:14329]
  4-(phosphooxy)-L-threonine + 2-oxoglutarate = (R)-3-hydroxy-2-oxo-4-phosphooxybutanoate + L-glutamate [RHEA:16573]
